G-protein beta:gamma signalling

Organism: Rattus norvegicus
Source: Reactome R-RNO-397795

Inferred computationally, by protein orthology, from the curated human pathway; names of forms and residue numbers follow that pathway's proteins.

Part of: GPCR downstream signalling
Child pathways:
- G beta:gamma signalling through CDC42
- G beta:gamma signalling through PI3Kgamma

References, PMID: 18834311

Participating genes (sub-pathways included) (25): Akt1, Akt2, Akt3, Arhgef6, Cdc42, Gnb1, Gnb2, Gnb3, Gnb4, Gnb5, Gng10-ps1, Gng11, Gng12, Gng3, Gng4, Gng5, Gng7, Gng8, Gngt1, Pak1, Pdpk1, Pik3cg, Pik3r5, Pik3r6, Rhoa